Phosphatidylinositol phosphate biosynthesis in Muntiacus reevesi

Class: Phospholipid metabolism. Proteins placed by automatic annotation (unreviewed entries).

Member: phosphatidylinositol-4,5-bisphosphate 3-kinase (EC 2.7.1.153); non-specific serine/threonine protein kinase (EC 2.7.11.1); phosphatidylinositol 3-kinase (EC 2.7.1.137); phosphatidylinositol-4-phosphate 3-kinase (EC 2.7.1.154). Genes: FD755_012249 (A0A5N3XNV3)
  a 1,2-diacyl-sn-glycero-3-phospho-(1D-myo-inositol-4,5-bisphosphate) + ATP = a 1,2-diacyl-sn-glycero-3-phospho-(1D-myo-inositol-3,4,5-trisphosphate) + ADP + H(+) [RHEA:21292]
  L-seryl-[protein] + ATP = O-phospho-L-seryl-[protein] + ADP + H(+) [RHEA:17989]
  a 1,2-diacyl-sn-glycero-3-phospho-(1D-myo-inositol) + ATP = a 1,2-diacyl-sn-glycero-3-phospho-(1D-myo-inositol-3-phosphate) + ADP + H(+) [RHEA:12709]
  a 1,2-diacyl-sn-glycero-3-phospho-(1D-myo-inositol 4-phosphate) + ATP = a 1,2-diacyl-sn-glycero-3-phospho-(1D-myo-inositol-3,4-bisphosphate) + ADP + H(+) [RHEA:18373]
Member: phosphatidylinositol-4,5-bisphosphate 3-kinase (EC 2.7.1.153); non-specific serine/threonine protein kinase (EC 2.7.11.1). Genes: FD755_014488 (A0A5N3XJU1)
  a 1,2-diacyl-sn-glycero-3-phospho-(1D-myo-inositol-4,5-bisphosphate) + ATP = a 1,2-diacyl-sn-glycero-3-phospho-(1D-myo-inositol-3,4,5-trisphosphate) + ADP + H(+) [RHEA:21292]
  L-seryl-[protein] + ATP = O-phospho-L-seryl-[protein] + ADP + H(+) [RHEA:17989]
  1-octadecanoyl-2-(5Z,8Z,11Z,14Z)-eicosatetraenoyl-sn-glycero-3-phospho-1D-myo-inositol 4,5-bisphosphate + ATP = 1-octadecanoyl-2-(5Z,8Z,11Z,14Z-eicosatetraenoyl)-sn-glycero-3-phospho-(1D-myo-inositol 3,4,5-triphosphate) + ADP + H(+) [RHEA:43396]
Member: phosphatidylinositol-4,5-bisphosphate 3-kinase (EC 2.7.1.153); non-specific serine/threonine protein kinase (EC 2.7.11.1); phosphatidylinositol 3-kinase (EC 2.7.1.137). Genes: FD755_013982 (A0A5N3XMM6)
  a 1,2-diacyl-sn-glycero-3-phospho-(1D-myo-inositol-4,5-bisphosphate) + ATP = a 1,2-diacyl-sn-glycero-3-phospho-(1D-myo-inositol-3,4,5-trisphosphate) + ADP + H(+) [RHEA:21292]
  L-seryl-[protein] + ATP = O-phospho-L-seryl-[protein] + ADP + H(+) [RHEA:17989]
  1-octadecanoyl-2-(5Z,8Z,11Z,14Z)-eicosatetraenoyl-sn-glycero-3-phospho-1D-myo-inositol 4,5-bisphosphate + ATP = 1-octadecanoyl-2-(5Z,8Z,11Z,14Z-eicosatetraenoyl)-sn-glycero-3-phospho-(1D-myo-inositol 3,4,5-triphosphate) + ADP + H(+) [RHEA:43396]
  a 1,2-diacyl-sn-glycero-3-phospho-(1D-myo-inositol) + ATP = a 1,2-diacyl-sn-glycero-3-phospho-(1D-myo-inositol-3-phosphate) + ADP + H(+) [RHEA:12709]
  1,2-dioctanoyl-sn-glycero-3-phospho-(1D-myo-inositol-4,5-bisphosphate) + ATP = 1,2-dioctanoyl-sn-glycero-3-phospho-(1D-myo-inositol-3,4,5-trisphosphate) + ADP + H(+) [RHEA:55632]
Member: phosphatidylinositol-4,5-bisphosphate 3-kinase (EC 2.7.1.153); phosphatidylinositol 3-kinase (EC 2.7.1.137). Genes: FD755_011356 (A0A5N3XSR2)
  a 1,2-diacyl-sn-glycero-3-phospho-(1D-myo-inositol-4,5-bisphosphate) + ATP = a 1,2-diacyl-sn-glycero-3-phospho-(1D-myo-inositol-3,4,5-trisphosphate) + ADP + H(+) [RHEA:21292]
  1-octadecanoyl-2-(5Z,8Z,11Z,14Z)-eicosatetraenoyl-sn-glycero-3-phospho-1D-myo-inositol 4,5-bisphosphate + ATP = 1-octadecanoyl-2-(5Z,8Z,11Z,14Z-eicosatetraenoyl)-sn-glycero-3-phospho-(1D-myo-inositol 3,4,5-triphosphate) + ADP + H(+) [RHEA:43396]
  a 1,2-diacyl-sn-glycero-3-phospho-(1D-myo-inositol) + ATP = a 1,2-diacyl-sn-glycero-3-phospho-(1D-myo-inositol-3-phosphate) + ADP + H(+) [RHEA:12709]
